Organism: Modicisalibacter xianhensis. Proteins placed by automatic annotation (unreviewed entries).

Sub-pathway: N(2)-acetyl-L-ornithine from L-glutamate
Step 1 of 4: amino-acid N-acetyltransferase (EC 2.3.1.1). Genes: argA (SAMN04487959_10583, A0A1I3ARD5)
  L-glutamate + acetyl-CoA = N-acetyl-L-glutamate + CoA + H(+) [RHEA:24292]
Step 1 of 4: amino-acid N-acetyltransferase (EC 2.3.1.1); glutamate N-acetyltransferase (EC 2.3.1.35). Genes: argJ (SAMN04487959_107255, A0A1I3BZZ2)
  L-glutamate + acetyl-CoA = N-acetyl-L-glutamate + CoA + H(+) [RHEA:24292]
  N(2)-acetyl-L-ornithine + L-glutamate = N-acetyl-L-glutamate + L-ornithine [RHEA:15349]
Step 2 of 4: acetylglutamate kinase (EC 2.7.2.8). Genes: argB (SAMN04487959_11383, A0A1I3ECE9)
  N-acetyl-L-glutamate + ATP = N-acetyl-L-glutamyl 5-phosphate + ADP [RHEA:14629]
Step 3 of 4: N-acetyl-gamma-glutamyl-phosphate reductase (EC 1.2.1.38). Genes: argC (SAMN04487959_101143, A0A1I2XZY5)
  N-acetyl-L-glutamate 5-semialdehyde + phosphate + NADP(+) = N-acetyl-L-glutamyl 5-phosphate + NADPH + H(+) [RHEA:21588]
Step 4 of 4: acetylornithine transaminase (EC 2.6.1.11). Genes: argD (SAMN04487959_102125, A0A1I2YSH1)
  N(2)-acetyl-L-ornithine + 2-oxoglutarate = N-acetyl-L-glutamate 5-semialdehyde + L-glutamate [RHEA:18049]

Sub-pathway: carbamoyl phosphate from bicarbonate
Step 1 of 1: carbamoyl-phosphate synthase (glutamine-hydrolyzing) (EC 6.3.5.5). Genes: carA (SAMN04487959_106228, A0A1I3BGT0)
  hydrogencarbonate + L-glutamine + 2 ATP + H2O = carbamoyl phosphate + L-glutamate + 2 ADP + phosphate + 2 H(+) [RHEA:18633]
  L-glutamine + H2O = L-glutamate + NH4(+) [RHEA:15889]
Step 1 of 1: carbamoyl-phosphate synthase (glutamine-hydrolyzing) (EC 6.3.5.5); carbamoyl-phosphate synthase (ammonia) (EC 6.3.4.16). Genes: carB (SAMN04487959_106229, A0A1I3BHS6)
  hydrogencarbonate + L-glutamine + 2 ATP + H2O = carbamoyl phosphate + L-glutamate + 2 ADP + phosphate + 2 H(+) [RHEA:18633]
  hydrogencarbonate + NH4(+) + 2 ATP = carbamoyl phosphate + 2 ADP + phosphate + 2 H(+) [RHEA:18029]

Sub-pathway: L-arginine from L-ornithine and carbamoyl phosphate
Step 2 of 3: argininosuccinate synthase (EC 6.3.4.5). Genes: argG (SAMN04487959_104294, A0A1I3ACR5)
  L-citrulline + L-aspartate + ATP = 2-(N(omega)-L-arginino)succinate + AMP + diphosphate + H(+) [RHEA:10932]
Step 3 of 3: argininosuccinate lyase (EC 4.3.2.1). Genes: argH (SAMN04487959_106199, A0A1I3BG99)
  2-(N(omega)-L-arginino)succinate = fumarate + L-arginine [RHEA:24020]

Pathway: L-arginine biosynthesis (amino-acid biosynthesis) in Modicisalibacter xianhensis.
